Organism: Idiomarina tyrosinivorans. Proteins placed by automatic annotation (unreviewed entries).

Sub-pathway: 1-deoxy-D-xylulose 5-phosphate from D-glyceraldehyde 3-phosphate and pyruvate
Step 1 of 1: 1-deoxy-D-xylulose-5-phosphate synthase (EC 2.2.1.7). Genes: dxs (CWI84_04080, A0A432ZSF5)
  D-glyceraldehyde 3-phosphate + pyruvate + H(+) = 1-deoxy-D-xylulose 5-phosphate + CO2 [RHEA:12605]

Pathway: 1-deoxy-D-xylulose 5-phosphate biosynthesis (metabolic intermediate biosynthesis) in Idiomarina tyrosinivorans.
